Organism: Oryza sativa ssp. japonica
Source: MapMan bin assignment (PLAZA 5.0)

Genes assigned to this bin (1):
- LOC4326151 (serine/threonine-protein kinase ATM)

MapMan bin: DNA damage response > DNA damage sensing and signalling > DNA double-strand break response kinase (ATM)
Identifier: 14.1.1
Parent bin: DNA damage response > DNA damage sensing and signalling
